Target: Wfdc9
Organism: Rattus norvegicus (translated from human by orthology)
Identifier: Q6IE41
Protein name: Protein WFDC9

Regulation collected from pathway and interaction resources:
A0A0G2JSI8 regulates transcription of Wfdc9 [HTRIdb; PMID 20610535]